# Chromatin organisation > nucleosome remodeling > SWI/SNF chromatin remodeling complexes > plant-specific components

Organism: Oryza sativa ssp. japonica
Source: MapMan bin assignment (PLAZA 5.0)

Chromatin organisation > nucleosome remodeling > SWI/SNF chromatin remodeling complexes > plant-specific components > component LFR (1):
LOC9271563

Chromatin organisation > nucleosome remodeling > SWI/SNF chromatin remodeling complexes > plant-specific components > component G2481-1 (1):
LOC4349371

Chromatin organisation > nucleosome remodeling > SWI/SNF chromatin remodeling complexes > plant-specific components > component DSSP-related (3):
LOC4334159 LOC4348293 LOC4332044

Chromatin organisation > nucleosome remodeling > SWI/SNF chromatin remodeling complexes > plant-specific components > component LUH (5):
- LOC4326225 (transcriptional corepressor LEUNIG)
- LOC4334869 (transcriptional corepressor LEUNIG_HOMOLOG)
- LOC4336368 (transcriptional corepressor LEUNIG_HOMOLOG)
- LOC9269401 (transcriptional corepressor LEUNIG)
- LOC4324222 (transcriptional corepressor LEUNIG)

Identifier: 12.4.1.3
Parent bin: Chromatin organisation > nucleosome remodeling > SWI/SNF chromatin remodeling complexes
Child terms with annotated genes: Chromatin organisation > nucleosome remodeling > SWI/SNF chromatin remodeling complexes > plant-specific components > component LFR (1); Chromatin organisation > nucleosome remodeling > SWI/SNF chromatin remodeling complexes > plant-specific components > component G2481-1 (1); Chromatin organisation > nucleosome remodeling > SWI/SNF chromatin remodeling complexes > plant-specific components > component DSSP-related (3); Chromatin organisation > nucleosome remodeling > SWI/SNF chromatin remodeling complexes > plant-specific components > component LUH (5)
